Organism: Quercus lobata
Source: MapMan bin assignment (PLAZA 5.0)

Genes assigned to this bin (2):
- QL08p022923
- QL08p022953

MapMan bin: Coenzyme metabolism > tetrahydrofolate metabolism > gamma-glutamyl hydrolase (GGH)
Identifier: 7.5.8
Parent bin: Coenzyme metabolism > tetrahydrofolate metabolism
